Coenzyme A biosynthesis in Bartonella tamiae Th239

Class: Cofactor biosynthesis. Proteins placed by automatic annotation (unreviewed entries).

Sub-pathway: CoA from (R)-pantothenate
Step 1 of 5: pantothenate kinase (EC 2.7.1.33). Genes: coaA (ME5_00415, J0ZQX7)
  (R)-pantothenate + ATP = (R)-4'-phosphopantothenate + ADP + H(+) [RHEA:16373]
Step 3 of 5: phosphopantothenoylcysteine decarboxylase (EC 4.1.1.36); phosphopantothenate--cysteine ligase (CTP) (EC 6.3.2.5). Genes: coaBC (ME5_00503, J0QYI2)
  N-[(R)-4-phosphopantothenoyl]-L-cysteine + H(+) = (R)-4'-phosphopantetheine + CO2 [RHEA:16793]
  (R)-4'-phosphopantothenate + L-cysteine + CTP = N-[(R)-4-phosphopantothenoyl]-L-cysteine + CMP + diphosphate + H(+) [RHEA:19397]
Step 4 of 5: pantetheine-phosphate adenylyltransferase (EC 2.7.7.3). Genes: coaD (ME5_01492, J0QSX2)
  (R)-4'-phosphopantetheine + ATP + H(+) = 3'-dephospho-CoA + diphosphate [RHEA:19801]
Step 5 of 5: dephospho-CoA kinase (EC 2.7.1.24). Genes: coaE (ME5_00316, J0R5N3)
  3'-dephospho-CoA + ATP = ADP + CoA + H(+) [RHEA:18245]
